# CDCP1
Organism: Sus scrofa

Ligands in cell-cell communication lists:
- BMP4: listed by ConnectomeDB2025; inferred from the human pair; PMID 31302030
- TGFB1 (Transforming growth factor beta-1 proprotein): listed by ConnectomeDB2025; inferred from the human pair; PMID 31302030